# Nicotinate and nicotinamide metabolism - Paenibacillus litoralis MBLB4367
KEGG pathway plir00760
Organism: Paenibacillus litoralis MBLB4367 (Prokaryotes > Bacteria > Bacilli > Caryophanales)
Projected from a reference pathway through KEGG orthologs, so not all of it need apply to this organism.
Only part of this genome's gene assignments is listed here.
Class: Metabolism > Metabolism of cofactors and vitamins

Reactions:
- Iminoaspartate => Quinolinate. Quinolinate + 2 H2O + Orthophosphate <=> Iminoaspartate + Glycerone phosphate (R04292, EC 2.5.1.72). Catalysed by quinolinate synthase: nadA (ACKGJP_01280).
- Deamino-NAD+ => NAD+. ATP + Deamino-NAD+ + Ammonia <=> AMP + Diphosphate + NAD+ (R00189, EC 6.3.1.5). Catalysed by NAD+ synthase: nadE (ACKGJP_33680).
